FoF1-type ATP synthase in Arachnia propionica F0230a

Genome GCF_000277715.1 (Actinomycetota); 7 of 12 orthologous groups present.

- AtpA, FoF1-type ATP synthase, alpha subunit (COG0056; EC 7.1.2.2): HMPREF9154_RS06815 (WP_014846457.1, 544 aa)
  ATP + H2O + 4 H(+)(in) = ADP + phosphate + 5 H(+)(out)
- AtpD, FoF1-type ATP synthase, beta subunit (COG0055; EC 7.1.2.2): HMPREF9154_RS06825 (WP_014846459.1, 480 aa)
  ATP + H2O + 4 H(+)(in) = ADP + phosphate + 5 H(+)(out)
- AtpG, FoF1-type ATP synthase, gamma subunit (COG0224; EC 7.1.2.2): HMPREF9154_RS06820 (WP_014846458.1, 304 aa)
  ATP + H2O + 4 H(+)(in) = ADP + phosphate + 5 H(+)(out)
- AtpH, FoF1-type ATP synthase, delta subunit (COG0712; EC 7.1.2.2): HMPREF9154_RS06810 (WP_014846456.1, 263 aa)
  ATP + H2O + 4 H(+)(in) = ADP + phosphate + 5 H(+)(out)
- AtpC, FoF1-type ATP synthase, epsilon subunit (COG0355; EC 7.1.2.2): HMPREF9154_RS06830 (WP_126409370.1, 139 aa)
  ATP + H2O + 4 H(+)(in) = ADP + phosphate + 5 H(+)(out)
- AtpF, FoF1-type ATP synthase, membrane subunit b or b' (COG0711; EC 7.1.2.2): HMPREF9154_RS06805 (WP_041697410.1, 180 aa)
  ATP + H2O + 4 H(+)(in) = ADP + phosphate + 5 H(+)(out)
- AtpE, FoF1-type ATP synthase, membrane subunit c/Archaeal/vacuolar-type H+-ATPase, subunit K (COG0636; EC 7.1.2.2): HMPREF9154_RS06800 (WP_014846454.1, 74 aa)
  ATP + H2O + 4 H(+)(in) = ADP + phosphate + 5 H(+)(out)
Not found in this genome: AtpB (COG0356), AtpI (COG3312), AtpZ (COG5336), Atp1 (COG5756), AtpR (COG5757)
